# Chromatin organisation > post-translational histone modification > histone acetylation > NuA4 histone acetyltransferase complex > Piccolo module

Organism: Saccharum spontaneum
Source: MapMan bin assignment (PLAZA 5.0)

Chromatin organisation > post-translational histone modification > histone acetylation > NuA4 histone acetyltransferase complex > Piccolo module > acetyltransferase component HAM (4):
Sspon.03G0026310-1B, Sspon.03G0026310-1P, Sspon.03G0026310-2C, Sspon.03G0026310-2P

Chromatin organisation > post-translational histone modification > histone acetylation > NuA4 histone acetyltransferase complex > Piccolo module > methylation reader component ING1 (4):
Sspon.01G0034850-1B Sspon.01G0034850-2D Sspon.01G0050280-1C Sspon.01G0050280-2D

Identifier: 12.3.1.1.1
Parent bin: Chromatin organisation > post-translational histone modification > histone acetylation > NuA4 histone acetyltransferase complex
Child terms with annotated genes: Chromatin organisation > post-translational histone modification > histone acetylation > NuA4 histone acetyltransferase complex > Piccolo module > acetyltransferase component HAM (4); Chromatin organisation > post-translational histone modification > histone acetylation > NuA4 histone acetyltransferase complex > Piccolo module > methylation reader component ING1 (4)
